MapMan bin: Coenzyme metabolism > iron-sulfur cluster assembly machinery > mitochondrial ISC system > transfer phase > chaperone (HSCA)
Species: Cucumis sativus
Database: MapMan bin assignment (MapMan store resource 536)
Identifier: 7.11.2.2.5
Parent bin: Coenzyme metabolism > iron-sulfur cluster assembly machinery > mitochondrial ISC system > transfer phase

Genes assigned to this bin (1):
- csav3_4g014660
